EMBL GEMs Thermotoga profunda AZM34c06: Anaplerotic Reactions
Organism: Thermotoga profunda AZM34c06
3 reactions and 3 genes.
The model file names no subsystems; reactions are grouped by the subsystem or pathway that their identifiers have in BiGG, VMH, KEGG or MetaCyc, so a group may be only a fragment of its pathway.

1. Malic enzyme (NAD), EC 1.1.1.39
   L-Malate + NAD+ → CO2 + NADH + Pyruvate  (cytosol)
   Genes: WP_041081593.1

2. Malic enzyme (NADP), EC 1.1.1.40
   L-Malate + NADP+ → CO2 + NADPH + Pyruvate  (cytosol)
   Genes: WP_041081593.1

3. Inorganic diphosphatase, EC 3.6.1.1
   H2O + Diphosphate → H+ + 2 Phosphate  (cytosol)
   Genes: WP_041082151.1 or WP_082025929.1